Organism: Homo sapiens
Evidence: text mining, prediction, high-throughput screens or automatic expansion of pathway diagrams; not curated as such by hand

Text-mined or predicted regulation:
1. Transcription factors without a cited paper, each regulates transcription of [this gene product]: CTCF [ENCODE-proximal, PAZAR, DoRothEA confidence D]; E2F4, EGR1, ETS1, GATA3, TFAP2C [PAZAR, DoRothEA confidence D]; RAD21, SP2 [ENCODE-proximal]

Target: PRICKLE4
Identifier: Q2TBC4
Protein name: Prickle-like protein 4